A KEGG organism pathway
Organism: Anolis carolinensis (green anole) (Eukaryotes > Animals > Reptiles > Squamata)
Projected from a reference pathway through KEGG orthologs, so not all of it need apply to this organism.

Reactions:
* cis-Aconitate => Itaconate. cis-Aconitate <=> Itaconate + CO2 (R02243, EC 4.1.1.6). Catalysed by aconitate decarboxylase: acod1 (100561493), 100567429.
* (3S)-Citramalyl-CoA <=> Pyruvate. (3S)-Citramalyl-CoA <=> Acetyl-CoA + Pyruvate (R00237, EC 4.1.3.25). Catalysed by (S)-citramalyl-CoA lyase: clybl (100566356).

This pathway is C5-Branched dibasic acid metabolism - Anolis carolinensis (green anole).
KEGG pathway acs00660
Class: Metabolism > Carbohydrate metabolism
